Apoptosis - multiple species - Manduca sexta (tobacco hornworm)
KEGG pathway msex04215
Organism: Manduca sexta (tobacco hornworm) (Eukaryotes > Animals > Insects > Lepidoptera)
The steps and any description are KEGG's general ones. This genome's genes are matched to them by orthology.
Class: Cellular Processes > Cell growth and death

Apoptosis is an evolutionarily conserved process used by multicellular organisms to developmentally regulate cell number or to eliminate cells that are potentially detrimental to the organism. The major players are caspases, caspase inhibitors, members of the Bcl-2 family of pro- and anti-apoptotic proteins and adaptors of the Ced-4/APAF-1 type. Mammals, by comparison with Caenorhabditis and Drosophila, exhibit highly complex extrinsic and intrinsic pathways for apoptosis induction. However, recent analyses of whole genome sequences from cnidarians (e.g. Hydra) suggest that the caspase and Bcl-2 families were already highly complex in cnidarians and that Caenorhabditis and Drosophila lost many of the genes involved in apoptosis.

Interactions and regulation (reference wiring, genes placed by orthology)
- Key: -> activation, -| inhibition, => induced expression, =| repressed expression, --- binding, -+- dissociation, ..> indirect effect, -/- lost interaction, ... state change.
- 115441066 [FADD] -> Dredd/115442360 [CASP8]/119188347 [CASP8]
- Dredd/115442360 [CASP8]/119188347 [CASP8] -> Caspase1/ICE/115448329 [CASP7]
- HtrA2 -| Det/115443994 [BIRC2_3]/119189784 [BIRC2_3]
- Det/115443994 [BIRC2_3]/119189784 [BIRC2_3] -| Caspase1/ICE/115448329 [CASP7]
- Septin4 -| Det/115443994 [BIRC2_3]/119189784 [BIRC2_3]
- 115455863 [CYC] -> Apaf-1
- wgn -> bsk (indirect effect)
- bsk -> Apaf-1 (indirect effect)
- Apaf-1 -> Dronc/115451994 [DRONC]
- Dronc/115451994 [DRONC] -> Caspase1/ICE/115448329 [CASP7]
- 115447122 [BUFFY] -| Apaf-1 (indirect effect)
- Iap/119189840 [BIRC7_8] -| Caspase1/ICE/115448329 [CASP7]
- Iap/119189840 [BIRC7_8] -| Dronc/115451994 [DRONC] (ubiquitination)

Genes
- 115441066: uncharacterized protein LOC115441066 [K02373]
- Dredd (115442338): uncharacterized protein LOC115442338 [K04398; EC 3.4.22.61]
- 115442360: LOW QUALITY PROTEIN: caspase-8 [K04398; EC 3.4.22.61]
- 119188347: caspase-8-like [K04398; EC 3.4.22.61]
- 115448329: LOW QUALITY PROTEIN: caspase-1 [K04397; EC 3.4.22.60]
- Caspase1 (115443475): caspase-1 [K04397; EC 3.4.22.60]
- ICE (115451794): caspase-3 isoform X1 [K04397; EC 3.4.22.60]
- 115455863: cytochrome c [K08738]
- Apaf-1 (115441754): uncharacterized protein LOC115441754 isoform X1 [K02084]
- HtrA2 (115453358): serine protease HTRA2, mitochondrial [K08669; EC 3.4.21.108]
- Septin4 (115445185): septin-2 isoform X1 [K16943]
- 115443994: baculoviral IAP repeat-containing protein 3 [K16060]
- 119189784: LOW QUALITY PROTEIN: baculoviral IAP repeat-containing protein 3-like [K16060]
- Det (115449461): baculoviral IAP repeat-containing protein 5 [K08731]
- wgn (115443949): tumor necrosis factor receptor superfamily member wengen [K16679]
- bsk (115444202): stress-activated protein kinase JNK isoform X1 [K04440; EC 2.7.11.24]
- 115451994: caspase Dronc-like isoform X1 [K20009; EC 3.4.22.-]
- Dronc (115451992): LOW QUALITY PROTEIN: caspase Dronc [K20009; EC 3.4.22.-]
- 115447122: uncharacterized protein LOC115447122 isoform X1 [K20017]
- Iap (115443997): death-associated inhibitor of apoptosis 1 isoform X1 [K16061]
- 119189840: LOW QUALITY PROTEIN: baculoviral IAP repeat-containing protein 7-A-like [K16061]
- Atg6 (115453095): beclin-1-like protein [K08334]
- Bruce (115452625): baculoviral IAP repeat-containing protein 6 isoform X1 [K10586; EC 2.3.2.23]
